Lipoprotein biosynthesis (diacylglyceryl transfer) in Salicibibacter halophilus

Class: Protein modification. Proteins placed by automatic annotation (unreviewed entries).

Member: phosphatidylglycerol--prolipoprotein diacylglyceryl transferase (EC 2.5.1.145). Genes: lgt (EPH95_01545, A0A514LDT5), lgt (EPH95_12310, A0A514LJ52), lgt (EPH95_13030, A0A514LKB7)
  L-cysteinyl-[prolipoprotein] + a 1,2-diacyl-sn-glycero-3-phospho-(1'-sn-glycerol) = an S-1,2-diacyl-sn-glyceryl-L-cysteinyl-[prolipoprotein] + sn-glycerol 1-phosphate + H(+) [RHEA:56712]
